Organism: Saliniradius amylolyticus. Proteins placed by automatic annotation (unreviewed entries).

Sub-pathway: L-alanine and anthranilate from L-kynurenine
Step 1 of 1: kynureninase (EC 3.7.1.3). Genes: kynU (HMF8227_02729, A0A2S2E7H9)
  L-kynurenine + H2O = anthranilate + L-alanine + H(+) [RHEA:16813]
  3-hydroxy-L-kynurenine + H2O = 3-hydroxyanthranilate + L-alanine + H(+) [RHEA:25143]

Pathway: L-kynurenine degradation (amino-acid degradation) in Saliniradius amylolyticus.
